Vancomycin resistance - Streptomyces griseofuscus
KEGG pathway sgf01502
Organism: Streptomyces griseofuscus (Prokaryotes > Bacteria > Actinomycetota > Streptomyces)
The steps and any description are KEGG's general ones. This genome's genes are matched to them by orthology.
Class: Human Diseases > Drug resistance: antimicrobial

[Genes]
HEP81_00997: dipeptidase [K08641; EC 3.4.13.22]
HEP81_02473: D-alanine--D-alanine ligase [K01921; EC 6.3.2.4]
HEP81_03216: alanine racemase [K01775; EC 5.1.1.1]
HEP81_05681: UDP-N-acetylmuramoylalanyl-D-glutamyl-2,6-diaminopimelate-D-alanyl-alanyl ligase [K01929; EC 6.3.2.10]
HEP81_05682: phospho-N-acetylmuramoyl-pentapeptide-transferase [K01000; EC 2.7.8.13]
HEP81_04598: UDP-N-acetylglucosamine--N-acetylmuramyl-(pentapeptide) pyrophosphoryl-undecaprenol N-acetylglucosamine transferase [K02563; EC 2.4.1.227]
murG (HEP81_05685): undecaprenyldiphospho-muramoylpentapeptide beta-N-acetylglucosaminyltransferase [K02563; EC 2.4.1.227]
HEP81_05503: membrane protein [K18353]
